UMP biosynthesis via de novo pathway in Reinekea marinisedimentorum

Class: Pyrimidine metabolism. Proteins placed by automatic annotation (unreviewed entries).

Sub-pathway: (S)-dihydroorotate from bicarbonate
Step 1 of 3: carbamoyl-phosphate synthase (glutamine-hydrolyzing) (EC 6.3.5.5); glutaminase (EC 3.5.1.2). Genes: carA (BCF53_10950, A0A4R3I5E9)
  hydrogencarbonate + L-glutamine + 2 ATP + H2O = carbamoyl phosphate + L-glutamate + 2 ADP + phosphate + 2 H(+) [RHEA:18633]
  L-glutamine + H2O = L-glutamate + NH4(+) [RHEA:15889]
Step 1 of 3: carbamoyl-phosphate synthase (glutamine-hydrolyzing) (EC 6.3.5.5); carbamoyl-phosphate synthase (ammonia) (EC 6.3.4.16). Genes: carB (BCF53_10951, A0A4R3I518)
  hydrogencarbonate + L-glutamine + 2 ATP + H2O = carbamoyl phosphate + L-glutamate + 2 ADP + phosphate + 2 H(+) [RHEA:18633]
  hydrogencarbonate + NH4(+) + 2 ATP = carbamoyl phosphate + 2 ADP + phosphate + 2 H(+) [RHEA:18029]
Step 2 of 3: aspartate carbamoyltransferase (EC 2.1.3.2). Genes: pyrB (BCF53_106188, A0A4R3I8W3)
  carbamoyl phosphate + L-aspartate = N-carbamoyl-L-aspartate + phosphate + H(+) [RHEA:20013]
Step 3 of 3: dihydroorotase (EC 3.5.2.3). Genes: pyrC (BCF53_11195, A0A4V2UJI4)
  (S)-dihydroorotate + H2O = N-carbamoyl-L-aspartate + H(+) [RHEA:24296]

Sub-pathway: orotate from (S)-dihydroorotate (quinone route)
Step 1 of 1: dihydroorotate dehydrogenase (quinone) (EC 1.3.5.2). Genes: pyrD (BCF53_103260, A0A4V2UK33)
  (S)-dihydroorotate + a quinone = orotate + a quinol [RHEA:30187]

Sub-pathway: UMP from orotate
Step 1 of 2: orotate phosphoribosyltransferase (EC 2.4.2.10). Genes: pyrE (BCF53_101363, A0A4R3IBL8)
  orotidine 5'-phosphate + diphosphate = orotate + 5-phospho-alpha-D-ribose 1-diphosphate [RHEA:10380]
Step 2 of 2: orotidine-5'-phosphate decarboxylase (EC 4.1.1.23). Genes: pyrF (BCF53_105181, A0A4R3I9J9)
  orotidine 5'-phosphate + H(+) = UMP + CO2 [RHEA:11596]

Not placed at a step:
Other members. Genes: BCF53_104173 (A0A4R3IC24)
